(R)-mevalonate degradation in Advenella kashmirensis WT001

Class: Metabolic intermediate metabolism. Proteins placed by automatic annotation (unreviewed entries).

Sub-pathway: (S)-3-hydroxy-3-methylglutaryl-CoA from (R)-mevalonate
Step 1 of 1: hydroxymethylglutaryl-CoA reductase (EC 1.1.1.88). Genes: TKWG_05330 (I3U977)
  (R)-mevalonate + 2 NAD(+) + CoA = (3S)-3-hydroxy-3-methylglutaryl-CoA + 2 NADH + 2 H(+) [RHEA:14833]
